Proline degradation in Wigglesworthia glossinidia endosymbiont of Glossina morsitans

Genome GCF_000247565.1 (Gammaproteobacteria); 1 of 2 orthologous groups present.

- PutA, Proline dehydrogenase (COG0506; EC 1.5.5.2): WIGMOR_RS01635 (WP_014354101.1, 1314 aa)
  L-proline + a quinone = (S)-1-pyrroline-5-carboxylate + a quinol + H(+)
Not found in this genome: AdhE (COG1012)
